Organism: Arthrobacter glacialis. Proteins placed by automatic annotation (unreviewed entries).

Sub-pathway: L-seryl-tRNA(Sec) from L-serine and tRNA(Sec)
Step 1 of 1: serine--tRNA ligase (EC 6.1.1.11). Genes: serS (CVS27_08215, A0A2S3ZXF8)
  tRNA(Ser) + L-serine + ATP = L-seryl-tRNA(Ser) + AMP + diphosphate + H(+) [RHEA:12292]
  tRNA(Sec) + L-serine + ATP = L-seryl-tRNA(Sec) + AMP + diphosphate + H(+) [RHEA:42580]

Pathway: selenocysteinyl-tRNA(Sec) biosynthesis (aminoacyl-trna biosynthesis) in Arthrobacter glacialis.
